EMBL GEMs Flavobacterium sasangense DSM 21067: Glutamate metabolism
Organism: Flavobacterium sasangense DSM 21067
6 reactions and 7 genes.
The model file names no subsystems; reactions are grouped by the subsystem or pathway that their identifiers have in BiGG, VMH, KEGG or MetaCyc, so a group may be only a fragment of its pathway.

1. Glutaminase (GLUNpp), EC 6.3.5.5
   L-Glutamine + H2O → L-Glutamate + Ammonium  (periplasm)
   Genes: WP_026724484.1

2. Glutamine synthetase (GLNS), EC 6.3.1.2
   ATP + L-Glutamate + Ammonium → ADP + L-Glutamine + H+ + Phosphate  (cytosol)
   Genes: WP_026725093.1

3. Glutaminase (GLUN), EC 6.3.5.5
   L-Glutamine + H2O → L-Glutamate + Ammonium  (cytosol)
   Genes: WP_026724639.1

4. Glutamate Decarboxylase (GLUDC), EC 4.1.1.15
   L-Glutamate + H+ → 4-Aminobutanoate + CO2  (cytosol)
   Genes: WP_026725157.1 or WP_026726206.1

5. Glutamate dehydrogenase  NAD (GLUDxi), EC 1.4.1.4
   L-Glutamate + H2O + NAD+ → 2-Oxoglutarate + H+ + NADH + Ammonium  (cytosol)
   Genes: WP_026725146.1 or WP_026726423.1

6. Glutamate dehydrogenase (NADP) (GLUDy), EC 1.4.1.4
   L-Glutamate + H2O + NADP+ ⇌ 2-Oxoglutarate + H+ + NADPH + Ammonium  (cytosol)
   Genes: WP_026725146.1 or WP_026726423.1

Genes: WP_026725093.1, WP_026725157.1, WP_026726206.1, WP_026725146.1, WP_026726423.1, WP_026724639.1, WP_026724484.1